pentose phosphate pathway (partial) in Halopteris paniculata
Subsystem of phaeogem Halopteris paniculata, a genome-scale metabolic model of Halopteris paniculata. It holds 3 reactions and 11 genes.

1. D-Ribulose-5-phosphate 3-epimerase (RIBULP3EPIM-RXN)
   D-ribulose 5-phosphate ⇌ D-xylulose 5-phosphate  (cytosol)
   Genes: (H_paniculata_contig2694_7371_1) or (H_paniculata_contig911_16944_1) or (H_paniculata_contig765_15647_1 and H_paniculata_contig911_16944_1) or (H_paniculata_contig765_15647_1) or (H_paniculata_contig40607_10493_1)

2. Sedoheptulose-7-phosphate:D-glyceraldehyde-3-phosphate (1TRANSKETO-RXN)
   D-sedoheptulose 7-phosphate + D-glyceraldehyde 3-phosphate ⇌ D-ribose 5-phosphate + D-xylulose 5-phosphate  (cytosol)
   Genes: (H_paniculata_contig4586_11484_1) or (H_paniculata_contig2664_7279_1) or (H_paniculata_contig3351_8977_1) or (H_paniculata_contig5323_12732_1) or (H_paniculata_contig14889_2912_1) or (H_paniculata_contig22161_5874_1 and H_paniculata_contig18599_4593_1)

3. D-Fructose 6-phosphate:D-glyceraldehyde-3-phosphate glycolaldehyde transferase (2TRANSKETO-RXN)
   D-erythrose 4-phosphate + D-xylulose 5-phosphate ⇌ β-D-fructofuranose 6-phosphate + D-glyceraldehyde 3-phosphate  (cytosol)
   Genes: (H_paniculata_contig4586_11484_1) or (H_paniculata_contig3351_8977_1) or (H_paniculata_contig14889_2912_1) or (H_paniculata_contig5323_12732_1) or (H_paniculata_contig2664_7279_1) or (H_paniculata_contig22161_5874_1 and H_paniculata_contig18599_4593_1)

Genes: H_paniculata_contig4586_11484_1, H_paniculata_contig2664_7279_1, H_paniculata_contig3351_8977_1, H_paniculata_contig5323_12732_1, H_paniculata_contig14889_2912_1, H_paniculata_contig22161_5874_1, H_paniculata_contig18599_4593_1, H_paniculata_contig2694_7371_1, H_paniculata_contig911_16944_1, H_paniculata_contig765_15647_1, H_paniculata_contig40607_10493_1